A KEGG organism pathway
Organism: Streptomyces xanthophaeus (Prokaryotes > Bacteria > Actinomycetota > Streptomyces)
The steps and any description are KEGG's general ones. This genome's genes are matched to them by orthology.

Reactions:
- Palmitoyl-CoA => Hexadecanoic acid. Palmitoyl-CoA + H2O <=> CoA + Hexadecanoic acid (R01274, EC 3.1.2.20). Catalysed by acyl-CoA thioesterase II: tesB_1 (KPP03845_101269), tesB_2 (KPP03845_102927).
- Octadecanoyl-[acyl-carrier protein] => Oleoyl-[acyl-carrier protein]. Octadecanoyl-[acyl-carrier protein] + 2 Reduced ferredoxin + Oxygen + 2 H+ <=> Oleoyl-[acyl-carrier protein] + 2 Oxidized ferredoxin + 2 H2O (R03370, EC 1.14.19.2). Catalysed by acyl-[acyl-carrier protein] desaturase: desA1 (KPP03845_106094).
- Stearoyl-CoA => Oleoyl-CoA. Stearoyl-CoA + 2 Ferrocytochrome b5 + Oxygen + 2 H+ <=> Oleoyl-CoA + 2 Ferricytochrome b5 + 2 H2O (R02222, EC 1.14.19.1). Catalysed by stearoyl-CoA desaturase (Delta-9 desaturase): KPP03845_103230.
- Links Stearoyl-CoA and Oleoyl-CoA. Stearoyl-CoA + NADPH + H+ + Oxygen <=> Oleoyl-CoA + NADP+ + 2 H2O (R12048, EC 1.14.19.-). Catalysed by NADPH-dependent stearoyl-CoA 9-desaturase: desA3_1 (KPP03845_100232); stearoyl-CoA 9-desaturase NADPH oxidoreductase: KPP03845_100231.
- Palmitoyl-CoA => Palmitoleoyl-CoA. Palmitoyl-CoA + 2 Ferrocytochrome b5 + Oxygen + 2 H+ <=> Palmitoleoyl-CoA + 2 Ferricytochrome b5 + 2 H2O (R12173, EC 1.14.19.1). Catalysed by stearoyl-CoA desaturase (Delta-9 desaturase): KPP03845_103230.

Name of this pathway: Biosynthesis of unsaturated fatty acids - Streptomyces xanthophaeus
KEGG pathway sxt01040
Class: Metabolism > Lipid metabolism
